MapMan bin: Amino acid metabolism > biosynthesis > aspartate family > aspartate-derived amino acids > homoserine kinase
Species: Lupinus albus
Database: MapMan bin assignment (PLAZA 5.0)
Identifier: 4.1.2.2.5
Parent bin: Amino acid metabolism > biosynthesis > aspartate family > aspartate-derived amino acids

Genes assigned to this bin (2):
- Lalb_Chr07g0189301
- Lalb_Chr12g0208621
